MapMan bin: Protein modification > phosphorylation > TKL protein kinase superfamily > receptor-like protein kinase (RLCK-V)
Species: Chenopodium quinoa
Database: MapMan bin assignment (PLAZA 5.0)
Identifier: 18.4.1.35
Parent bin: Protein modification > phosphorylation > TKL protein kinase superfamily

Genes assigned to this bin (13):
- AUR62017600
- LOC110698469 (probable receptor-like serine/threonine-protein kinase At4g34500)
- LOC110696617 (probable serine/threonine-protein kinase At1g01540)
- LOC110718215 (probable serine/threonine-protein kinase At1g01540)
- LOC110705082 (probable receptor-like serine/threonine-protein kinase At4g34500)
- AUR62004398
- AUR62029980
- LOC110731573 (probable serine/threonine-protein kinase At1g01540)
- LOC110682314 (probable serine/threonine-protein kinase At1g01540)
- LOC110717685 (probable receptor-like protein kinase At5g18500)
- AUR62015140
- LOC110736559 (probable receptor-like protein kinase At5g18500)
- LOC110701231 (probable receptor-like protein kinase At5g18500)
